# Photosynthesis > calvin cycle

Organism: Helianthus annuus
Source: MapMan bin assignment (PLAZA 5.0)

Photosynthesis > calvin cycle > ribulose-1,5-bisphosphat carboxylase/oxygenase (RuBisCo) activity (51):
- HanXRQChr00c0702g0576841
- HanXRQChr01g0006501
- HanXRQChr01g0016761
- HanXRQChr01g0017741
- HanXRQChr01g0018191
- HanXRQChr01g0019141
- HanXRQChr01g0020381
- HanXRQChr02g0041551
- HanXRQChr02g0044921
- HanXRQChr02g0056201
- HanXRQChr03g0092611
- HanXRQChr05g0136941
- HanXRQChr05g0156121
- HanXRQChr05g0158481
- HanXRQChr07g0200981
- HanXRQChr07g0201601
- HanXRQChr07g0201901
- HanXRQChr08g0210331
- HanXRQChr09g0242821
- HanXRQChr09g0250121
- HanXRQChr09g0259321
- HanXRQChr10g0283531
- HanXRQChr10g0284221
- HanXRQChr10g0289241
- HanXRQChr10g0296321
- HanXRQChr10g0308491
- HanXRQChr10g0312801
- HanXRQChr10g0313581
- HanXRQChr11g0325011
- HanXRQChr11g0325331
- HanXRQChr11g0325341
- HanXRQChr11g0325351
- HanXRQChr11g0325361
- HanXRQChr11g0326801
- HanXRQChr11g0330621
- HanXRQChr11g0346241
- HanXRQChr12g0364551
- HanXRQChr12g0365931
- HanXRQChr14g0437191
- HanXRQChr14g0458931
- HanXRQChr14g0461031
- HanXRQChr15g0476951
- HanXRQChr15g0483731
- HanXRQChr15g0496591
- HanXRQChr16g0505371
- HanXRQChr16g0522961
- HanXRQChr16g0523951
- HanXRQChr16g0524491
- HanXRQChr16g0524811
- HanXRQChr17g0563041
- HanXRQCPg0580011

Photosynthesis > calvin cycle > phosphopentose epimerase (2):
- HanXRQChr08g0236701
- HanXRQChr02g0043141

Photosynthesis > calvin cycle > phosphoribulokinase (3):
- HanXRQChr02g0050031
- HanXRQChr03g0082041
- HanXRQChr13g0404801

Photosynthesis > calvin cycle > NADPH-dependent malate dehydrogenase (3):
HanXRQChr08g0218231 HanXRQChr12g0368681 HanXRQChr12g0368891

Photosynthesis > calvin cycle > phosphoglycerate kinase (1):
- HanXRQChr13g0408831

Photosynthesis > calvin cycle > glyceraldehyde 3-phosphate dehydrogenase (3):
HanXRQChr05g0144801, HanXRQChr15g0492501, HanXRQChr17g0559241

Photosynthesis > calvin cycle > triosephosphate isomerase (2):
- HanXRQChr13g0389071
- HanXRQChr17g0556391

Photosynthesis > calvin cycle > fructose 1,6-bisphosphate aldolase (5):
HanXRQChr13g0414711 HanXRQChr16g0531101 HanXRQChr14g0441641 HanXRQChr17g0567101 HanXRQChr16g0529531

Photosynthesis > calvin cycle > fructose-1,6-bisphosphatase (3):
- HanXRQChr01g0003321
- HanXRQChr06g0176631
- HanXRQChr04g0124671

Photosynthesis > calvin cycle > transketolase (3):
HanXRQChr04g0122721, HanXRQChr08g0223551, HanXRQChr16g0532531

Photosynthesis > calvin cycle > sedoheptulose-1,7-bisphosphatase (2):
- HanXRQChr07g0202701
- HanXRQChr14g0459921

Photosynthesis > calvin cycle > ribose 5-phosphate isomerase (1):
- HanXRQChr12g0366161

Identifier: 1.2
Parent bin: Photosynthesis
Child terms with annotated genes: Photosynthesis > calvin cycle > ribulose-1,5-bisphosphat carboxylase/oxygenase (RuBisCo) activity (51); Photosynthesis > calvin cycle > phosphopentose epimerase (2); Photosynthesis > calvin cycle > phosphoribulokinase (3); Photosynthesis > calvin cycle > NADPH-dependent malate dehydrogenase (3); Photosynthesis > calvin cycle > phosphoglycerate kinase (1); Photosynthesis > calvin cycle > glyceraldehyde 3-phosphate dehydrogenase (3); Photosynthesis > calvin cycle > triosephosphate isomerase (2); Photosynthesis > calvin cycle > fructose 1,6-bisphosphate aldolase (5); Photosynthesis > calvin cycle > fructose-1,6-bisphosphatase (3); Photosynthesis > calvin cycle > transketolase (3); Photosynthesis > calvin cycle > sedoheptulose-1,7-bisphosphatase (2); Photosynthesis > calvin cycle > ribose 5-phosphate isomerase (1)
